# Biosynthesis of various antibiotics - Sanguibacter biliveldensis
KEGG pathway sbil00998
Organism: Sanguibacter biliveldensis (Prokaryotes > Bacteria > Actinomycetota > Sanguibacter)
The steps and any description are KEGG's general ones. This genome's genes are matched to them by orthology.
Only part of this genome's gene assignments is listed here.
Class: Metabolism > Biosynthesis of other secondary metabolites

[Reactions]
  Anthraniloyl-CoA => 2-Methylquinolin-4-ol. Anthraniloyl-CoA + 2 Malonyl-CoA <=> 2-Methylquinolin-4-ol + 3 CO2 + 3 CoA (R12049, EC 2.3.1.-). Catalysed by acyl carrier protein: SANBI_001373.
